Organism: Algoriphagus faecimaris. Proteins placed by automatic annotation (unreviewed entries).

Member: 3-deoxy-8-phosphooctulonate synthase (EC 2.5.1.55). Genes: kdsA (SAMN04488104_101495, A0A1G6RZU0)
  D-arabinose 5-phosphate + phosphoenolpyruvate + H2O = 3-deoxy-alpha-D-manno-2-octulosonate-8-phosphate + phosphate [RHEA:14053]

Pathway: lipopolysaccharide biosynthesis (bacterial outer membrane biogenesis) in Algoriphagus faecimaris.
